Protein lipoylation via endogenous pathway in Persicitalea jodogahamensis

Class: Protein modification. Proteins placed by automatic annotation (unreviewed entries).

Sub-pathway: protein N(6)-(lipoyl)lysine from octanoyl-[acyl-carrier-protein]
Step 1 of 2: lipoyl(octanoyl) transferase (EC 2.3.1.181). Genes: lipB (GCM10007390_22590, A0A8J3D291)
  octanoyl-[ACP] + L-lysyl-[protein] = N(6)-octanoyl-L-lysyl-[protein] + holo-[ACP] + H(+) [RHEA:17665]
Step 2 of 2: lipoyl synthase (EC 2.8.1.8). Genes: lipA (GCM10007390_23160, A0A8J3D3Z6)
  [[Fe-S] cluster scaffold protein carrying a second [4Fe-4S](2+) cluster] + N(6)-octanoyl-L-lysyl-[protein] + 2 oxidized [2Fe-2S]-[ferredoxin] + 2 S-adenosyl-L-methionine + 4 H(+) = [[Fe-S] cluster scaffold protein] + N(6)-[(R)-dihydrolipoyl]-L-lysyl-[protein] + 4 Fe(3+) + 2 hydrogen sulfide + 2 5'-deoxyadenosine + 2 L-methionine + 2 reduced [2Fe-2S]-[ferredoxin] [RHEA:16585]
